Virion - Adenovirus - Delphinus delphis (saddleback dolphin)
KEGG pathway ddp03267
Organism: Delphinus delphis (saddleback dolphin) (Eukaryotes > Animals > Mammals > Artiodactyla)
Genes are placed on KEGG's reference pathway by orthology. The organism may not use every step.
Class: Genetic Information Processing > Information processing in viruses

Genes
CD80 (132424709): CD80 antigen [K05412]
CD86 (132424403): CD86 antigen [K05413]
CXADR (132424614): coxsackievirus and adenovirus receptor [K06788]
